Lipoprotein biosynthesis (signal peptide cleavage) in Bradyrhizobium betae

Class: Protein modification. Proteins placed by automatic annotation (unreviewed entries).

Other members. Genes: lspA (B5V03_02515, A0A4V1P880)
